Pathway: O-Antigen repeat unit biosynthesis - Nocardia farcinica IFM 10152
KEGG pathway nfa00542
Organism: Nocardia farcinica IFM 10152 (Prokaryotes > Bacteria > Actinomycetota > Nocardia)
Projected from a reference pathway through KEGG orthologs, so not all of it need apply to this organism.
Class: Metabolism > Glycan biosynthesis and metabolism

## Genes
rfe (NFA_10570): putative undecaprenylphosphate alpha-N-acetylglucosaminyltransferase [K02851; EC 2.7.8.33, 2.7.8.35]
